One subsystem of EMBL GEMs Desulfitobacterium dehalogenans ATCC 51507, a genome-scale metabolic model of Desulfitobacterium dehalogenans ATCC 51507: 17 reactions and 20 genes.
The model file names no subsystems; reactions are grouped by the subsystem or pathway that their identifiers have in BiGG, VMH, KEGG or MetaCyc, so a group may be only a fragment of its pathway.

reaction | equation | compartment | EC | gene rule | PMID
Calcium transport via ABC system | ATP [cytosol] + H2O [cytosol] + Calcium [extracellular space] → ADP [cytosol] + Calcium [cytosol] + H+ [cytosol] + Phosphate [cytosol] | several | 3.6.3.8 | WP_014795118.1 | -
Formate dehydrogenase (quinone-8: 2 protons) | Formate [cytosol] + 3 H+ [cytosol] + Ubiquinone-8 [cytosol] → CO2 [cytosol] + Ubiquinol-8 [cytosol] + 2 H+ [extracellular space] | several | 1.2.2.1 | WP_014793764.1 | -
Formate dehydrogenase (quinone-8) (periplasm) | 2 H+ [cytosol] + Ubiquinone-8 [cytosol] + Formate [periplasm] → Ubiquinol-8 [cytosol] + CO2 [periplasm] + H+ [periplasm] | several | - | WP_014795381.1 and WP_014795382.1 | -
Hydrogenase (ubiquinone-8: 2 protons) | 2 H+ [cytosol] + H2 [cytosol] + Ubiquinone-8 [cytosol] → Ubiquinol-8 [cytosol] + 2 H+ [extracellular space] | several | - | WP_014794599.1 and WP_014794600.1 and WP_014794601.1 | -
Hydrogenase (ubiquinone-8: 2 protons) (periplasm) | 2 H+ [cytosol] + H2 [cytosol] + Ubiquinone-8 [cytosol] → Ubiquinol-8 [cytosol] + 2 H+ [periplasm] | several | - | WP_014794599.1 and WP_014794600.1 and WP_014794601.1 | -
L-Lactate dehydrogenase (ubiquinone) | L-Lactate + Ubiquinone-8 → Pyruvate + Ubiquinol-8 | cytosol | 1.1.2.3 | WP_014794521.1 and WP_014794522.1 and WP_014794523.1 | -
Nitrite Reductase (NADH) | 5 H+ + 3 NADH + Nitrite → 2 H2O + 3 NAD+ + Ammonium | cytosol | 1.7.1.4 | WP_014794307.1 | -
Thioredoxin reductase (NADPH) | H+ + NADPH + Oxidized thioredoxin → NADP+ + Reduced thioredoxin | cytosol | 1.8.1.9 | WP_014792661.1 or WP_014792670.1 or WP_014793698.1 or WP_014793834.1 | -
Cytochrome oxidase bd (menaquinol-8: 2 protons) (periplasm) | 2 H+ [cytosol] + Menaquinol 8 [cytosol] + 0.5 O2 [cytosol] → H2O [cytosol] + Menaquinone 8 [cytosol] + 2 H+ [periplasm] | several | - | WP_014793163.1 and WP_014793164.1 and WP_014793165.1 and WP_014793166.1 | -
Formate Dehydrogenase (menaquinone-8) (periplasm) | 2 H+ [cytosol] + Menaquinone 8 [cytosol] + Formate [periplasm] → Menaquinol 8 [cytosol] + CO2 [periplasm] + H+ [periplasm] | several | - | WP_014795381.1 and WP_014795382.1 | -
Hydrogenase (menaquinone8: 2 protons) (periplasm) | 2 H+ [cytosol] + H2 [cytosol] + Menaquinone 8 [cytosol] → Menaquinol 8 [cytosol] + 2 H+ [periplasm] | several | - | WP_014794599.1 and WP_014794600.1 and WP_014794601.1 | -
L-Lactate dehydrogenase (menaquinone) | L-Lactate + Menaquinone 8 → Menaquinol 8 + Pyruvate | cytosol | 1.1.2.3 | WP_014794521.1 and WP_014794522.1 and WP_014794523.1 | -
NADH dehydrogenase (menaquinone-8 & 0 protons) | H+ + Menaquinone 8 + NADH → Menaquinol 8 + NAD+ | cytosol | - | WP_014794210.1 | -
NADPH Quinone Reductase (Menaquinone-8) | H+ + Menaquinone 8 + NADPH → Menaquinol 8 + NADP+ | cytosol | - | WP_014794210.1 | -
Hydrogenase (Demethylmenaquinone-8: 2 protons) | 2-Demethylmenaquinone 8 [cytosol] + 2 H+ [cytosol] + H2 [cytosol] → 2-Demethylmenaquinol 8 [cytosol] + 2 H+ [extracellular space] | several | 1.18.99.1 | WP_014794599.1 and WP_014794600.1 and WP_014794601.1 | -
Thiosulfate Dehydrogenase Demethylmenaquinol 8  periplasm | 2-Demethylmenaquinol 8 [cytosol] + 2 H+ [periplasm] + Thiosulfate [periplasm] → 2-Demethylmenaquinone 8 [cytosol] + 2 H+ [cytosol] + Hydrogen sulfide [periplasm] + Sulfite [periplasm] | several | - | - | -
Hydrogenase (Demethylmenaquinone-8: 2 protons) (periplasm) | 2-Demethylmenaquinone 8 [cytosol] + 2 H+ [cytosol] + H2 [cytosol] → 2-Demethylmenaquinol 8 [cytosol] + 2 H+ [periplasm] | several | 1.18.99.1 | WP_014794599.1 and WP_014794600.1 and WP_014794601.1 | -

Subsystem: Oxidative Phosphorylation